Arginine biosynthesis - Oryctolagus cuniculus (rabbit)
KEGG pathway ocu00220
Organism: Oryctolagus cuniculus (rabbit) (Eukaryotes > Animals > Mammals > Lagomorpha)
The steps and any description are KEGG's general ones. This genome's genes are matched to them by orthology.
Class: Metabolism > Amino acid metabolism

## Urea cycle (module M00029, complete in this genome)
Step 1: Ammonia => Carbamoyl phosphate. 2 ATP + Ammonia + CO2 + H2O <=> 2 ADP + Orthophosphate + Carbamoyl phosphate (R00149, EC 6.3.4.16). Catalysed by carbamoyl-phosphate synthase (ammonia): CPS1 (100303765).
Step 2: Carbamoyl phosphate + L-Ornithine => L-Citrulline. Carbamoyl phosphate + L-Ornithine <=> Orthophosphate + L-Citrulline (R01398, EC 2.1.3.3). Catalysed by ornithine carbamoyltransferase: OTC (100343340).
Step 3: L-Citrulline + L-Aspartate => N-(L-Arginino)succinate. ATP + L-Citrulline + L-Aspartate <=> AMP + Diphosphate + N-(L-Arginino)succinate (R01954, EC 6.3.4.5). Catalysed by argininosuccinate synthase: ASS1 (103346396).
Step 4: N-(L-Arginino)succinate => L-Arginine + Fumarate. N-(L-Arginino)succinate <=> Fumarate + L-Arginine (R01086, EC 4.3.2.1). Catalysed by argininosuccinate lyase: ASL (100347538).
Step 5: L-Arginine => L-Ornithine + Urea. L-Arginine + H2O <=> L-Ornithine + Urea (R00551, EC 3.5.3.1). Catalysed by arginase: ARG2 (100008967), ARG1 (100008814).

## Further reactions
* L-Glutamate => N-Acetyl-L-glutamate. Acetyl-CoA + L-Glutamate <=> CoA + N-Acetyl-L-glutamate (R00259, EC 2.3.1.1). Catalysed by N-acetylglutamate synthase: NAGS (100357937).
* Ammonia => L-Glutamine. ATP + L-Glutamate + Ammonia <=> ADP + Orthophosphate + L-Glutamine (R00253, EC 6.3.1.2). Catalysed by glutamine synthetase: GLUL (100359274).
* N-Acetylornithine => L-Ornithine. N-Acetylornithine + H2O <=> Acetate + L-Ornithine (R00669, EC 3.5.1.14). Catalysed by aminoacylase: ACY1 (100344479).
* L-Glutamate <=> Ammonia. L-Glutamate + NAD+ + H2O <=> 2-Oxoglutarate + Ammonia + NADH + H+ (R00243, EC 1.4.1.3). Catalysed by glutamate dehydrogenase (NAD(P)+): GLUD1 (100351029).
* L-Glutamate <=> Ammonia. L-Glutamate + NADP+ + H2O <=> 2-Oxoglutarate + Ammonia + NADPH + H+ (R00248, EC 1.4.1.3). Catalysed by glutamate dehydrogenase (NAD(P)+): GLUD1.
* L-Arginine <=> L-Citrulline. 2 L-Arginine + 4 Oxygen + 3 NADPH + 3 H+ <=> 2 Nitric oxide + 2 L-Citrulline + 3 NADP+ + 4 H2O (R00557, EC 1.14.13.39). Catalysed by nitric-oxide synthase, brain: NOS1 (100009243); nitric-oxide synthase, inducible: NOS2 (100008833); nitric-oxide synthase, endothelial: NOS3 (100009498).
* L-Glutamine => Ammonia. L-Glutamine + H2O <=> L-Glutamate + Ammonia (R00256, EC 3.5.1.2). Catalysed by glutaminase: GLS (100343465), GLS2 (100352572).
* 2-Oxoglutarate => L-Glutamate. L-Alanine + 2-Oxoglutarate <=> Pyruvate + L-Glutamate (R00258, EC 2.6.1.2). Catalysed by alanine transaminase: GPT2 (100352457).
* 2-Oxoglutarate => L-Glutamate. L-Aspartate + 2-Oxoglutarate <=> Oxaloacetate + L-Glutamate (R00355, EC 2.6.1.1). Catalysed by aspartate aminotransferase, cytoplasmic: GOT1 (100340431), GOT1L1 (100339345); aspartate aminotransferase, mitochondrial: GOT2 (100348732).

## Compounds on the reference map, across all species
CO2; Ammonia; L-Glutamate; 2-Oxoglutarate; L-Aspartate; L-Arginine; L-Glutamine; L-Ornithine; Urea; Fumarate; Carbamoyl phosphate; HCO3-; L-Citrulline; N-Acetylornithine; N-Acetyl-L-glutamate; Urea-1-carboxylate; N-Acetyl-L-glutamate 5-semialdehyde; N-(L-Arginino)succinate; N-Acetyl-L-glutamate 5-phosphate; N-Acetyl-L-citrulline; LysW-L-glutamate; LysW-L-glutamyl 5-phosphate; LysW-L-glutamate 5-semialdehyde; LysW-L-ornithine

## Modules complete in this genome
* Urea cycle (M00029)
* Arginine biosynthesis, ornithine => arginine (M00844)

## Related pathways
* Citrate cycle (TCA cycle); Pyrimidine metabolism; Alanine, aspartate and glutamate metabolism; Arginine and proline metabolism; D-Amino acid metabolism; Nitrogen metabolism
